Propanoate metabolism - Musa acuminata (dessert banana)
KEGG pathway mus00640
Organism: Musa acuminata (dessert banana) (Eukaryotes > Plants > Monocots > Banana family)
Genes are placed on KEGG's reference pathway by orthology. The organism may not use every step.
Class: Metabolism > Carbohydrate metabolism

Malonate semialdehyde pathway, propanoyl-CoA => acetyl-CoA (module M00013, partly present)
1) Propanoyl-CoA <=> Propenoyl-CoA. Propanoyl-CoA + Oxygen <=> Propenoyl-CoA + Hydrogen peroxide (R12356, EC 1.3.3.6). Catalysed by acyl-CoA oxidase: 103975485, 103976712, 103995422, 103990377, 103988251.
2) Propenoyl-CoA <=> 3-Hydroxypropionyl-CoA. 3-Hydroxypropionyl-CoA <=> Propenoyl-CoA + H2O (R03045, EC 4.2.1.17). Catalysed by enoyl-CoA hydratase: 103993324, 103970433.
3) 3-Hydroxypropionyl-CoA => 3-Hydroxypropanoate. 3-Hydroxypropanoate + CoA <=> 3-Hydroxypropionyl-CoA + H2O (R03158, EC 3.1.2.4). Catalysed by 3-hydroxyisobutyryl-CoA hydrolase: 103994588, 103982341, 103990277, 103997116, 103982613, 103984892, 103984894, 103981866, 103986597, 103991565.
4) 3-Hydroxypropanoate <=> 3-Oxopropanoate. 3-Hydroxypropanoate + NAD+ <=> 3-Oxopropanoate + NADH + H+ (R01608, EC 1.1.1.59). Catalysed by 3-hydroxyisobutyrate/3-hydroxypropionate dehydrogenase: 103999516.
5) 3-Oxopropanoate => Acetyl-CoA. 3-Oxopropanoate + CoA + NAD+ <=> Acetyl-CoA + CO2 + NADH + H+ (R00705, EC 1.2.1.18, 1.2.1.27). Catalysed by malonate-semialdehyde dehydrogenase (acetylating) / methylmalonate-semialdehyde dehydrogenase: 103982998. Alternatively: 3-Oxopropanoate + CoA + NADP+ <=> Acetyl-CoA + CO2 + NADPH + H+ (R00706, EC 1.2.1.18). Catalysed by malonate-semialdehyde dehydrogenase (acetylating) / methylmalonate-semialdehyde dehydrogenase: 103982998.

Further reactions
  Propanoyl-CoA <=> Propionyladenylate. Propionyladenylate + CoA <=> AMP + Propanoyl-CoA (R00926, EC 6.2.1.1). Catalysed by acetyl-CoA synthetase: 103968492, 103987961, 104000631, 103987588, 103987283.
  Propionyladenylate <=> Propanoate. ATP + Propanoate <=> Diphosphate + Propionyladenylate (R01354, EC 6.2.1.1). Catalysed by acetyl-CoA synthetase: 103968492, 103987961, 104000631, 103987588, 103987283.
  Thiamin diphosphate + 2-Oxobutanoate => 2-(alpha-Hydroxypropyl)thiamine diphosphate. 2-Oxobutanoate + Thiamin diphosphate <=> 2-(alpha-Hydroxypropyl)thiamine diphosphate + CO2 (R10996, EC 1.2.4.4). Catalysed by 2-oxoisovalerate dehydrogenase E1 component subunit alpha: 103979408; 2-oxoisovalerate dehydrogenase E1 component subunit beta: 103995099.
  2-(alpha-Hydroxypropyl)thiamine diphosphate + Enzyme N6-(lipoyl)lysine <=> Enzyme N6-(S-propyldihydrolipoyl)lysine + Thiamin diphosphate (R10997, EC 1.2.4.4). Catalysed by 2-oxoisovalerate dehydrogenase E1 component subunit alpha: 103979408; 2-oxoisovalerate dehydrogenase E1 component subunit beta: 103995099.
  Enzyme N6-(S-propyldihydrolipoyl)lysine => Enzyme N6-(dihydrolipoyl)lysine + Propanoyl-CoA. Propanoyl-CoA + Enzyme N6-(dihydrolipoyl)lysine <=> CoA + Enzyme N6-(S-propyldihydrolipoyl)lysine (R10998, EC 2.3.1.168). Catalysed by 2-oxoisovalerate dehydrogenase E2 component (dihydrolipoyl transacylase): 103999783.
  Enzyme N6-(dihydrolipoyl)lysine => Enzyme N6-(lipoyl)lysine. Enzyme N6-(dihydrolipoyl)lysine + NAD+ <=> Enzyme N6-(lipoyl)lysine + NADH + H+ (R07618, EC 1.8.1.4). Catalysed by dihydrolipoyl dehydrogenase: 103971435, 103969606, 103978010, 103995590.
  Acetyl-CoA => Malonyl-CoA. ATP + Acetyl-CoA + HCO3- <=> ADP + Orthophosphate + Malonyl-CoA (R00742, EC 6.4.1.2). Catalysed by acetyl-CoA carboxylase, biotin carboxylase subunit: 103996344, 103981025; acetyl-CoA carboxylase carboxyl transferase subunit alpha: 103981213; acetyl-CoA carboxylase biotin carboxyl carrier protein: 103992921, 103994133, 103979833; acetyl-CoA carboxylase / biotin carboxylase 1: 103968636.
  Malonyl-CoA => Acetyl-CoA. Malonyl-CoA <=> Acetyl-CoA + CO2 (R00233, EC 4.1.1.9). Catalysed by malonyl-CoA decarboxylase: 103974398.
  (S)-Methylmalonate semialdehyde => Propanoyl-CoA. (S)-Methylmalonate semialdehyde + CoA + NAD+ <=> Propanoyl-CoA + CO2 + NADH + H+ (R00935, EC 1.2.1.27). Catalysed by malonate-semialdehyde dehydrogenase (acetylating) / methylmalonate-semialdehyde dehydrogenase: 103982998.
  Succinate <=> Succinyl-CoA. GTP + Succinate + CoA <=> GDP + Orthophosphate + Succinyl-CoA (R00432, EC 6.2.1.4). Catalysed by succinyl-CoA synthetase alpha subunit: 103994643, 103975717; succinyl-CoA synthetase beta subunit: 103994981.
  2-Hydroxybutanoic acid <=> 2-Oxobutanoate. 2-Hydroxybutanoic acid + NAD+ <=> 2-Oxobutanoate + NADH + H+ (R01000, EC 1.1.1.27). Catalysed by L-lactate dehydrogenase: 103990441, 103990442, 103992844.
